Gdpgp1
Organism: Mus musculus (translated from human by orthology)
Evidence: text mining, prediction, high-throughput screens or automatic expansion of pathway diagrams; not curated as such by hand
Identifier: Q3TLS3
Protein name: GDP-D-glucose phosphorylase 1

Text-mined or predicted regulation:
Transcription factors without a cited paper, each regulates transcription of Gdpgp1: Brf2, Hinfp [ReMap, DoRothEA confidence D]